Putrescine biosynthesis via agmatine pathway in Rouxiella aceris

Class: Amine and polyamine biosynthesis. Proteins placed by automatic annotation (unreviewed entries).

Sub-pathway: putrescine from agmatine
Step 1 of 1: agmatinase (EC 3.5.3.11). Genes: speB (GW590_01235, A0A848MB87)
  agmatine + H2O = urea + putrescine [RHEA:13929]
